Pathway: Ribosome biogenesis in eukaryotes - Streptomyces pristinaespiralis
KEGG pathway spri03008
Organism: Streptomyces pristinaespiralis (Prokaryotes > Bacteria > Actinomycetota > Streptomyces)
Derived from the reference map by orthology, which does not show that the pathway is active here.
Class: Genetic Information Processing > Translation

[Genes]
  SPRI_2283: ribonuclease III [K03685; EC 3.1.26.3]
  SPRI_4749: oligoribonuclease [K13288; EC 3.1.-.-]
